beta-Lactam resistance - Dehalobacter restrictus
KEGG pathway drs01501
Organism: Dehalobacter restrictus (Prokaryotes > Bacteria > Clostridia > Dehalobacter)
Derived from the reference map by orthology, which does not show that the pathway is active here.
Class: Human Diseases > Drug resistance: antimicrobial

The beta-lactam antibiotics are the most widely used group of antibiotics, which exert their effect by interfering with the structural crosslinking of peptidoglycans in bacterial cell walls. Over the past decades, a rapid increase in the number of beta-lactam-resistant clinical isolates is observed. Bacterial resistance to beta-lactam antibiotics can be achieved by any of the following strategies: producing inactivating enzymes called beta-lactamases, altering the beta-lactam targets of penicillin-binding proteins (PBPs), reducing transport of beta-lactams into the periplasmic space via changes in porins, and using the mechanisms for exclusion of beta-lactams by way of efflux pumps. Resistance may result from intrinsic properties of organisms, through gene mutations, and through plasmid- and transposon-specified genes.

[Interactions and regulation (reference wiring, genes placed by orthology)]
* beta-Lactam antibiotics inhibits DEHRE_01725 [mrcA], DEHRE_12725 [mrdA] and the complex of DEHRE_13050 [acrB] + DEHRE_13055 [acrA].
* beta-Lactam antibiotics activates DEHRE_04850 [blaR1].
* DEHRE_04850 [blaR1] inhibits DEHRE_04845 [blaI].

[Genes]
* DEHRE_04850: peptidase M56 BlaR1 [K02172]
* DEHRE_04845: CopY family transcriptional regulator [K02171]
* DEHRE_13055: RND transporter [K03585]
* DEHRE_13050: multidrug ABC transporter [K18138]
* DEHRE_01725: penicillin-binding protein [K05366; EC 2.4.99.28, 3.4.16.4]
* DEHRE_12725: penicillin-binding protein 2 [K05515; EC 3.4.16.4]
